EMBL GEMs Ochrobactrum pseudogrignonense K8: genome-scale metabolic model of Ochrobactrum pseudogrignonense K8
Built automatically with CarveMe from the RefSeq genome (Machado et al. 2018, PMID 30192979).

The model has 1789 reactions, 1255 metabolites and 1029 genes. Metabolites by compartment: cytosol 875, periplasm 212, extracellular space 168.
The model file names no subsystems; reactions are grouped by the subsystem or pathway that their identifiers have in BiGG, VMH, KEGG or MetaCyc, so a group may be only a fragment of its pathway.

Subsystems (reactions, genes):
- Exchange and demand reactions: 167, 0
- Transport, Inner Membrane: 149, 154
- Cofactor and Prosthetic Group Biosynthesis: 140, 117
- Cell Envelope Biosynthesis: 124, 39
- Glycerophospholipid metabolism: 120, 20
- Alternate Carbon Metabolism: 110, 106
- Transport, Outer Membrane Porin: 91, 5
- Nucleotide Salvage Pathway: 84, 64
- Transport: 77, 107
- Membrane Lipid Metabolism: 56, 29
- Inorganic Ion Transport and Metabolism: 48, 53
- Transport, extracellular: 33, 25
- Arginine and proline metabolism: 31, 35
- Murein Recycling: 30, 27
- Oxidative Phosphorylation: 26, 34
- Purine and Pyrimidine Biosynthesis: 23, 21
- Lipopolysaccharide Biosynthesis / Recycling: 21, 13
- Tyrosine, Tryptophan, and Phenylalanine Metabolism: 20, 28
- Valine, leucine, and isoleucine metabolism: 18, 22
- Methionine Metabolism: 18, 15
- Reactions with no subsystem: 17, 15
- Glycolysis / Gluconeogenesis: 17, 22
- Lysine metabolism: 16, 10
- Transport, Outer Membrane: 16, 6
- Histidine metabolism: 15, 17
- Folate Metabolism: 13, 9
- Threonine and Lysine Metabolism: 13, 18
- Pentose phosphate pathway: 13, 12
- Murein Biosynthesis: 12, 9
- Cysteine Metabolism: 12, 22
- Carbohydrates and related molecules: 10, 5
- Membrane Metabolism: 10, 1
- Citric Acid Cycle: 9, 13
- Glycine and Serine Metabolism: 9, 16
- Alanine and Aspartate Metabolism: 8, 13
- Nitrogen metabolism: 8, 8
- Aromatic Compounds Degradation, B Ketoadipate pathway: 7, 5
- Pyruvate metabolism: 7, 9
- Valine, leucine and isoleucine degradation: 7, 5
- Phosphate and sulfur: 7, 1
- Methylglyoxal Metabolism: 6, 10
- Amino acids and related molecules: 6, 5
- Anaplerotic Reactions: 6, 9
- Amino Acid Metabolism: 5, 6
- Glutamate metabolism: 5, 8
- Vitamins and Cofactor Biosynthesis: 4, 4
- Nucleotides and nucleic acids: 4, 5
- Sulfur metabolism: 4, 3
- Fatty Acid Metabolism: 4, 0
- Central Metabolism: 4, 7
- Glycolysis: 3, 4
- Tyrosine metabolism: 3, 4
- 4 hydroxyphenylacetate catabolism: 3, 5
- Lipids: 3, 2
- Riboflavin metabolism: 3, 3
- Propanoate metabolism: 3, 3
- Butanoate metabolism: 3, 3
- Lysine biosynthesis: 3, 2
- Nucleotide Metabolism: 3, 3
- TCA cycle: 3, 5
- Glycerolipid metabolism: 3, 5
- ATP-driven transport: 3, 11
- Glycine, serine and threonine metabolism: 3, 4
- Membrane bioenergetics: 3, 1
- Purine metabolism: 3, 1
- Pyrimidine metabolism: 3, 2
- Pyrimidine catabolism: 3, 2
- Polyprenyl Metabolism: 3, 2
- Fructose and mannose metabolism: 3, 2
- Glyoxylate Metabolism: 3, 3
- Glycine, serine, alanine, and threonine metabolism: 3, 3
- Fatty Acid Degradation: 2, 3
- Alternate Carbon and Nitrogen source, Amines and Polyamines Metabolism: 2, 3
- Aromatic Compound degradation: 2, 0
- Glycerolipid Synthesis: 2, 1
- Other Amino Acid Metabolism: 2, 3
- Nucleotides: 2, 1
- Putative Transporters: 2, 1
- Galactose metabolism: 2, 0
- Glyoxylate and dicarboxylate metabolism: 2, 5
- Glutathione metabolism: 2, 3
- Terpenoid backbone biosynthesis: 2, 2
- Channel-type facilitator: 2, 4
- Mannitol Metabolism: 2, 1
- Biomass and maintenance functions: 2, 2
- Gluconeogenesis: 2, 2
- Respiration: 2, 2
- Benzoate degradation: 1, 3
- Urea cycle and metabolism of amino groups: 1, 1
- Carbohydrate Metabolism: 1, 0
- Purine metabolism (De novo): 1, 2
- Stickland Reaction: 1, 1
- Redox Metabolism: 1, 2
- Ubiquinone Biosynthesis: 1, 1
- Cellulose Metabolism: 1, 1
- Other function: 1, 1
- Folate biosynthesis: 1, 1
- UTP/CTP de novo Synthesis: 1, 1
- Fatty acid synthesis: 1, 0
- Methane metabolism: 1, 2
- Wood Ljungadhl Pathway: 1, 1
- One carbon pool by folate: 1, 0
- Calvin cycle/Pentose phosphate pathway: 1, 1
- Starch and sucrose metabolism: 1, 0
- 1 2 Propanediol Catabolism: 1, 1
- Inositol Metabolism: 1, 1
- NAD Metabolism: 1, 1
- Nicotinate and nicotinamide metabolism: 1, 1
- Other: 1, 0
- Photorespiration/Glyoxylate Degredation: 1, 1
- Vitamin B6 metabolism: 1, 1
- Raffinose Metabolism: 1, 0
- Pentose and glucuronate interconversions: 1, 2
- PEP-dependent transporter: 1, 0
- Cofactor Metabolism: 1, 1
- Oxidoreduction of electron transfer metabolites: 1, 1
- SUCC transport: 1, 1
- Cofactor and Prosthetic Group Metabolism: 1, 3
- Thiamine metabolism: 1, 1
- Tryptophan metabolism: 1, 3
- UREA CYCLE: 1, 10

Biomass reaction Biomass reaction: 0.000215957 10-Formyltetrahydrofolate + 0.497466 L-Alanine + 0.000215957 S-Adenosyl-L-methionine + 0.286451 L-Arginine + 0.233442 L-Asparagine + 0.233442 L-Aspartate + 52.4155 ATP + 0.00504062 Calcium + 0.00504062 Chloride + 0.000557809 Coenzyme A + 9.68419e-05 Co2+ + 0.129292 CTP + 0.000686609 Cu2+ + 0.0886878 L-Cysteine + 0.0253397 DATP + 0.0261638 DCTP + 0.0261638 DGTP + 0.0253397 DTTP + 0.000215957 Flavin adenine dinucleotide oxidized + 0.00650293 Fe2+ + 0.00756142 Fe3+ + 0.254849 L-Glutamine + 0.254849 L-Glutamate + 0.59329 Glycine + 0.208303 GTP + 47.0666 H2O + 0.0917461 L-Histidine + 0.281354 L-Isoleucine + 0.189029 Potassium + 0.436303 L-Leucine + 0.332324 L-Lysine + 0.148832 L-Methionine + 0.00840103 Magnesium + 0.000215957 5,10-Methylenetetrahydrofolate + 0.000669178 Mn2+ + 9.68419e-05 Menaquinol 8 + 0.00177318 Nicotinamide adenine dinucleotide + 0.000432883 Nicotinamide adenine dinucleotide phosphate + 0.179414 L-Phenylalanine + 0.214074 L-Proline + 0.000215957 Pyridoxal 5'-phosphate + 0.000215957 Riboflavin + 0.208977 L-Serine + 0.004201 Sulfate + 0.000215957 5,6,7,8-Tetrahydrofolate + 0.000215957 Thiamine diphosphate + 0.245675 L-Threonine + 0.0550478 L-Tryptophan + 0.133541 L-Tyrosine + 0.0968419 Undecaprenyl-diphospho-N-acetylmuramoyl-(N-acetylglucosamine)-L-ala-D-glu-meso-2,6-diaminopimeloyl-D-ala-D-ala + 0.139553 UTP + 0.409798 L-Valine + 0.000330231 Zinc => 52.2462 ADP + 52.2462 H+ + 52.242 Phosphate + 0.749462 Diphosphate